A KEGG organism pathway
Organism: Piscibacter tructae 9N8
The steps and any description are KEGG's general ones. This genome's genes are matched to them by orthology.
Only part of this genome's gene assignments is listed here.

Reactions:
- Lipid A disaccharide => 2,3,2'3'-Tetrakis(3-hydroxytetradecanoyl)-D-glucosaminyl-1,6-beta-D-glucosamine 1,4'-bisphosphate. ATP + Lipid A disaccharide <=> ADP + 2,3,2'3'-Tetrakis(3-hydroxytetradecanoyl)-D-glucosaminyl-1,6-beta-D-glucosamine 1,4'-bisphosphate (R04657, EC 2.7.1.130). Catalysed by tetraacyldisaccharide 4'-kinase: lpxK (F9N8_01680).

The pathway described above: Lipopolysaccharide biosynthesis - Piscibacter tructae 9N8
KEGG pathway ptra00540
Class: Metabolism > Glycan biosynthesis and metabolism
